Organism: Salinispora tropica CNB-440, genome GCF_000016425.1 (Actinomycetota); 5 of 5 orthologous groups of one pathway present.

- GcvP1, Glycine cleavage system protein P (pyridoxal-binding), N-terminal domain (COG0403; EC 1.4.4.2): STROP_RS11950 (WP_012013605.1, 938 aa)
  N(6)-[(R)-lipoyl]-L-lysyl-[glycine-cleavage complex H protein] + glycine + H(+) = N(6)-[(R)-S(8)-aminomethyldihydrolipoyl]-L-lysyl-[glycine-cleavage complex H protein] + CO2
- GcvP2, Glycine cleavage system protein P (pyridoxal-binding), C-terminal domain (COG1003; EC 1.4.4.2): STROP_RS11950 (WP_012013605.1, 938 aa)
  N(6)-[(R)-lipoyl]-L-lysyl-[glycine-cleavage complex H protein] + glycine + H(+) = N(6)-[(R)-S(8)-aminomethyldihydrolipoyl]-L-lysyl-[glycine-cleavage complex H protein] + CO2
- GcvT, Glycine cleavage system protein T (aminomethyltransferase) (COG0404; EC 2.1.2.10): STROP_RS16615 (WP_026275111.1, 374 aa)
  N(6)-[(R)-S(8)-aminomethyldihydrolipoyl]-L-lysyl-[protein] + (6S)-5,6,7,8-tetrahydrofolate = N(6)-[(R)-dihydrolipoyl]-L-lysyl-[protein] + (6R)-5,10-methylene-5,6,7,8-tetrahydrofolate + NH4(+)
- GcvH, Glycine cleavage system protein H (lipoate-binding) (COG0509): STROP_RS11980 (WP_012013611.1, 126 aa)
- Lpd, Dihydrolipoyl dehydrogenase (COG1249; EC 1.8.1.4): STROP_RS04240 (WP_011904748.1, 467 aa), STROP_RS16630 (WP_043158841.1, 462 aa), STROP_RS21325 (WP_012015420.1, 482 aa), STROP_RS22430 (WP_012015634.1, 469 aa)
  N(6)-[(R)-dihydrolipoyl]-L-lysyl-[protein] + NAD(+) = N(6)-[(R)-lipoyl]-L-lysyl-[protein] + NADH + H(+)

Pathway or system: Glycine cleavage.
